L-phenylalanine biosynthesis in Terriglobus roseus

Class: Amino-acid biosynthesis. Proteins placed by automatic annotation (unreviewed entries).

Sub-pathway: phenylpyruvate from prephenate
Step 1 of 1: prephenate dehydratase (EC 4.2.1.51). Genes: SAMN05444167_0712 (A0A1G7GIY9)
  prephenate + H(+) = 3-phenylpyruvate + CO2 + H2O [RHEA:21648]
